MapMan bin: Cell cycle organisation > cytokinesis > endoplasmic reticulum (ER) reorganisation > ER tubulae formation factor (RHD3/RL)
Species: Calamus simplicifolius
Database: MapMan bin assignment (PLAZA 5.0)
Identifier: 13.4.5.2
Parent bin: Cell cycle organisation > cytokinesis > endoplasmic reticulum (ER) reorganisation

Genes assigned to this bin (12):
CALSI_Maker00000798, CALSI_Maker00001640, CALSI_Maker00009869, CALSI_Maker00010012, CALSI_Maker00010393, CALSI_Maker00011831, CALSI_Maker00012604, CALSI_Maker00014007, CALSI_Maker00026392, CALSI_Maker00031357, CALSI_Maker00040568, CALSI_Maker00047376
